# Protein homeostasis > ubiquitin-proteasome system > membrane-associated protein degradation > ER-associated protein degradation (ERAD) > substrate extraction > membrane protein retrotranslocase (DFM1)

Organism: Ceratophyllum demersum
Source: MapMan bin assignment (PLAZA 5.0)

Genes assigned to this bin (4):
- CDE02G4473
- CDE05G0861
- CDE05G3345
- CDE11G0351

Identifier: 19.2.4.2.2.2
Parent bin: Protein homeostasis > ubiquitin-proteasome system > membrane-associated protein degradation > ER-associated protein degradation (ERAD) > substrate extraction
